A KEGG organism pathway
Organism: Acinetobacter yuyunsongii (Prokaryotes > Bacteria > other Gammaproteobacteria > Acinetobacter)
Derived from the reference map by orthology, which does not show that the pathway is active here.
Only part of this genome's gene assignments is listed here.

Reactions
- Iminoaspartate => Quinolinate. Quinolinate + 2 H2O + Orthophosphate <=> Iminoaspartate + Glycerone phosphate (R04292, EC 2.5.1.72). Catalysed by quinolinate synthase: nadA (ABLB98_02895).
- Nicotinate D-ribonucleotide <=> Nicotinate. Nicotinate D-ribonucleotide + Diphosphate + ADP + Orthophosphate <=> Nicotinate + 5-Phospho-alpha-D-ribose 1-diphosphate + ATP + H2O + H+ (R01724, EC 6.3.4.21). Catalysed by nicotinate phosphoribosyltransferase: pncB (ABLB98_13695).
- Nicotinate D-ribonucleotide => Nicotinate D-ribonucleoside. Nicotinate D-ribonucleotide + H2O <=> Nicotinate D-ribonucleoside + Orthophosphate (R03346, EC 3.1.3.5). Catalysed by 5'/3'-nucleotidase: surE (ABLB98_05290).
- Deamino-NAD+ => Nicotinate D-ribonucleotide. Deamino-NAD+ + H2O <=> AMP + Nicotinate D-ribonucleotide (R03004, EC 3.6.1.22). Catalysed by NAD+ diphosphatase: nudC (ABLB98_04470).
- NAD+ => Nicotinamide D-ribonucleotide. NAD+ + H2O <=> AMP + Nicotinamide D-ribonucleotide (R00103, EC 3.6.1.22). Catalysed by NAD+ diphosphatase: nudC.
- Nicotinamide D-ribonucleotide => Nicotinamide-beta-riboside. Nicotinamide D-ribonucleotide + H2O <=> Nicotinamide-beta-riboside + Orthophosphate (R02323, EC 3.1.3.5). Catalysed by 5'/3'-nucleotidase: surE.

Name of this pathway: Nicotinate and nicotinamide metabolism - Acinetobacter yuyunsongii
KEGG pathway ayu00760
Class: Metabolism > Metabolism of cofactors and vitamins
